CTP biosynthesis via de novo pathway in Candolleomyces aberdarensis

Class: Pyrimidine metabolism. Proteins placed by automatic annotation (unreviewed entries).

Sub-pathway: CTP from UDP
Step 2 of 2: CTP synthase (glutamine hydrolyzing) (EC 6.3.4.2). Genes: EST38_g3638 (A0A4Q2DPV5)
  UTP + L-glutamine + ATP + H2O = CTP + L-glutamate + ADP + phosphate + 2 H(+) [RHEA:26426]
